Pathway: Glycolysis / Gluconeogenesis - Fluviicola taffensis
KEGG pathway fte00010
Organism: Fluviicola taffensis (Prokaryotes > Bacteria > Bacteroidota > Fluviicola)
Derived from the reference map by orthology, which does not show that the pathway is active here.
Class: Metabolism > Carbohydrate metabolism

## Glycolysis (Embden-Meyerhof pathway), glucose => pyruvate (module M00001, complete in this genome)
1) alpha-D-Glucose => alpha-D-Glucose 6-phosphate. ATP + alpha-D-Glucose <=> ADP + alpha-D-Glucose 6-phosphate (R01786, EC 2.7.1.2). Catalysed by glucokinase: Fluta_3979.
2) alpha-D-Glucose 6-phosphate <=> D-Fructose 6-phosphate (R13199, EC 5.3.1.9). Catalysed by glucose/mannose-6-phosphate isomerase: Fluta_1653.
3) D-Fructose 6-phosphate => D-Fructose 1,6-bisphosphate. ATP + D-Fructose 6-phosphate <=> ADP + D-Fructose 1,6-bisphosphate (R00756, EC 2.7.1.11). Catalysed by 6-phosphofructokinase 1: Fluta_2495.
4) D-Fructose 1,6-bisphosphate <=> Glycerone phosphate + D-Glyceraldehyde 3-phosphate (R01068, EC 4.1.2.13). Catalysed by fructose-bisphosphate aldolase, class II: Fluta_2370.
5) Glycerone phosphate <=> D-Glyceraldehyde 3-phosphate. D-Glyceraldehyde 3-phosphate <=> Glycerone phosphate (R01015, EC 5.3.1.1). Catalysed by triosephosphate isomerase (TIM): Fluta_3169.
6) D-Glyceraldehyde 3-phosphate <=> 3-Phospho-D-glyceroyl phosphate. D-Glyceraldehyde 3-phosphate + Orthophosphate + NAD+ <=> 3-Phospho-D-glyceroyl phosphate + NADH + H+ (R01061, EC 1.2.1.12). Catalysed by glyceraldehyde 3-phosphate dehydrogenase (phosphorylating): Fluta_3315, Fluta_3404.
7) 3-Phospho-D-glyceroyl phosphate <=> 3-Phospho-D-glycerate. ATP + 3-Phospho-D-glycerate <=> ADP + 3-Phospho-D-glyceroyl phosphate (R01512, EC 2.7.2.3). Catalysed by phosphoglycerate kinase: Fluta_1469.
8) 3-Phospho-D-glycerate <=> 2-Phospho-D-glycerate. 2-Phospho-D-glycerate <=> 3-Phospho-D-glycerate (R01518, EC 5.4.2.12). Catalysed by 2,3-bisphosphoglycerate-independent phosphoglycerate mutase: Fluta_2009.
9) 2-Phospho-D-glycerate <=> Phosphoenolpyruvate. 2-Phospho-D-glycerate <=> Phosphoenolpyruvate + H2O (R00658, EC 4.2.1.11). Catalysed by enolase 1/2/3: Fluta_0750.
10) Phosphoenolpyruvate => Pyruvate. ATP + Pyruvate <=> ADP + Phosphoenolpyruvate (R00200, EC 2.7.1.40). Catalysed by pyruvate kinase: Fluta_1910.

## Gluconeogenesis, oxaloacetate => fructose-6P (module M00003, complete in this genome)
1) Oxaloacetate => Phosphoenolpyruvate. ATP + Oxaloacetate <=> ADP + Phosphoenolpyruvate + CO2 (R00341, EC 4.1.1.49). Catalysed by phosphoenolpyruvate carboxykinase (ATP): Fluta_3624.
2) Phosphoenolpyruvate <=> 2-Phospho-D-glycerate. Reaction R00658 (Fluta_0750), as in step 9 of module M00001.
3) 2-Phospho-D-glycerate <=> 3-Phospho-D-glycerate. Reaction R01518 (Fluta_2009), as in step 8 of module M00001.
4) 3-Phospho-D-glycerate <=> 3-Phospho-D-glyceroyl phosphate. Reaction R01512 (Fluta_1469), as in step 7 of module M00001.
5) 3-Phospho-D-glyceroyl phosphate <=> D-Glyceraldehyde 3-phosphate. Reaction R01061 (Fluta_3315, Fluta_3404), as in step 6 of module M00001.
6) D-Glyceraldehyde 3-phosphate <=> Glycerone phosphate. Reaction R01015 (Fluta_3169), as in step 5 of module M00001.
7) Glycerone phosphate + D-Glyceraldehyde 3-phosphate <=> D-Fructose 1,6-bisphosphate. Reaction R01068 (Fluta_2370), as in step 4 of module M00001.
8) D-Fructose 1,6-bisphosphate => D-Fructose 6-phosphate. D-Fructose 1,6-bisphosphate + H2O <=> D-Fructose 6-phosphate + Orthophosphate (R00762, EC 3.1.3.11). Catalysed by fructose-1,6-bisphosphatase I: Fluta_1559.

## Pyruvate oxidation, pyruvate => acetyl-CoA (module M00307, complete in this genome)
1) Pyruvate + Thiamin diphosphate => 2-(alpha-Hydroxyethyl)thiamine diphosphate. Pyruvate + Thiamin diphosphate <=> 2-(alpha-Hydroxyethyl)thiamine diphosphate + CO2 (R00014, EC 1.2.4.1). Catalysed by pyruvate dehydrogenase E1 component subunit alpha: Fluta_2761; pyruvate dehydrogenase E1 component subunit beta: Fluta_0839.
2) 2-(alpha-Hydroxyethyl)thiamine diphosphate + Enzyme N6-(lipoyl)lysine <=> [Dihydrolipoyllysine-residue acetyltransferase] S-acetyldihydrolipoyllysine + Thiamin diphosphate (R03270, EC 1.2.4.1). Catalysed by pyruvate dehydrogenase E1 component subunit alpha: Fluta_2761; pyruvate dehydrogenase E1 component subunit beta: Fluta_0839.
3) [Dihydrolipoyllysine-residue acetyltransferase] S-acetyldihydrolipoyllysine <=> Acetyl-CoA + Enzyme N6-(dihydrolipoyl)lysine. Acetyl-CoA + Enzyme N6-(dihydrolipoyl)lysine <=> CoA + [Dihydrolipoyllysine-residue acetyltransferase] S-acetyldihydrolipoyllysine (R02569, EC 2.3.1.12). Catalysed by pyruvate dehydrogenase E2 component (dihydrolipoyllysine-residue acetyltransferase): Fluta_2762.
* Alternative to steps 1-3: Pyruvate => Acetyl-CoA. Pyruvate + CoA + NAD+ <=> Acetyl-CoA + CO2 + NADH + H+ (R00209, EC 1.2.1.104). Catalysed by pyruvate dehydrogenase E1 component subunit alpha: Fluta_2761; pyruvate dehydrogenase E1 component subunit beta: Fluta_0839; dihydrolipoyl dehydrogenase: Fluta_2255, Fluta_2749, Fluta_3279; pyruvate dehydrogenase E2 component (dihydrolipoyllysine-residue acetyltransferase): Fluta_2762.
4) Enzyme N6-(dihydrolipoyl)lysine <=> Enzyme N6-(lipoyl)lysine. Enzyme N6-(dihydrolipoyl)lysine + NAD+ <=> Enzyme N6-(lipoyl)lysine + NADH + H+ (R07618, EC 1.8.1.4). Catalysed by dihydrolipoyl dehydrogenase: Fluta_2255, Fluta_2749, Fluta_3279.

## Further reactions
* beta-D-Glucose => beta-D-Glucose 6-phosphate. ATP + beta-D-Glucose <=> ADP + beta-D-Glucose 6-phosphate (R01600, EC 2.7.1.2). Catalysed by glucokinase: Fluta_3979.
* alpha-D-Glucose 6-phosphate <=> beta-D-Glucose 6-phosphate (R02739, EC 5.3.1.9). Catalysed by glucose/mannose-6-phosphate isomerase: Fluta_1653.
* alpha-D-Glucose 6-phosphate <=> beta-D-Fructose 6-phosphate (R02740, EC 5.3.1.9). Catalysed by glucose/mannose-6-phosphate isomerase: Fluta_1653.
* Acetate => Acetyl-CoA. ATP + Acetate + CoA <=> AMP + Diphosphate + Acetyl-CoA (R00235, EC 6.2.1.1). Catalysed by acetyl-CoA synthetase: Fluta_0686.
* Acetaldehyde <=> Acetate. Acetaldehyde + NAD+ + H2O <=> Acetate + NADH + H+ (R00710, EC 1.2.1.3). Catalysed by aldehyde dehydrogenase (NAD+): Fluta_1926, Fluta_3088.
* D-Glucose 1-phosphate => alpha-D-Glucose. D-Glucose 1-phosphate + H2O <=> alpha-D-Glucose + Orthophosphate (R00947, EC 3.1.3.10). Catalysed by glucose-1-phosphatase: Fluta_1297.

## Modules complete in this genome
* Glycolysis, core module involving three-carbon compounds (M00002)
* Gluconeogenesis, oxaloacetate => fructose-6P (M00003)
* Glycolysis (Embden-Meyerhof pathway), glucose => pyruvate (M00001)
* Pyruvate oxidation, pyruvate => acetyl-CoA (M00307)
